Sphingobium sp. JS3065

Carbohydrate-active enzymes of this genome, by CAZy family (locus or protein name [GenBank protein]).
Taxonomy ID: 2970925
Lineage: cellular organisms; Bacteria; Pseudomonadati; Pseudomonadota; Alphaproteobacteria; Sphingomonadales; Sphingobiaceae; Sphingobium; unclassified Sphingobium
Glycoside Hydrolases (GH) in 40 proteins; GlycosylTransferases (GT) in 62 proteins; Polysaccharide Lyases (PL) in 2 proteins; Carbohydrate Esterases (CE) in 2 proteins; Carbohydrate-Binding Modules (CBM) in 3 proteins

GH2+CBMnc
  NUH86_17540 [UZW57824.1]
GH3
  NUH86_10735 (BglX) [UZW54010.1]
  NUH86_17680 [UZW57420.1]
  NUH86_10490 (NagZ) [UZW53967.1]
GH10
  NUH86_04070 [UZW55976.1]
GH13
  NUH86_00835 [UZW55381.1]
GH15
  NUH86_08620 [UZW56843.1]
GH16
  NUH86_04055 [UZW56785.1]
  NUH86_21330 [UZW57262.1]
GH18+CE4+GT2
  NUH86_21835 [UZW57350.1]
GH23
  NUH86_01855 [UZW55576.1]
  NUH86_22660 [UZW58074.1]
  NUH86_05450 [UZW56802.1]
  NUH86_12305 [UZW54297.1]
  NUH86_05735 [UZW56281.1]
  NUH86_16390 [UZW55029.1]
GH25
  NUH86_08735 [UZW56845.1]
GH28
  NUH86_19430 [UZW57739.1]
GH43
  NUH86_19460 [UZW57745.1]
GH68
  NUH86_12780 [UZW54381.1]
GH102
  NUH86_00045 [UZW55247.1]
GH103
  NUH86_06070 [UZW56341.1]
GH106
  NUH86_21855 (fragment) [UZW57352.1]
GH108
  NUH86_12640 [UZW54357.1]
  NUH86_11060 [UZW54074.1]
GH114
  NUH86_05545 [UZW56244.1]
GH130
  NUH86_02505 [UZW55693.1]
GH136
  NUH86_01030 [UZW55419.1]
GH166
  NUH86_05560 [UZW56247.1]
GH176
  NUH86_09590 [UZW53807.1]
GH186
  NUH86_16410 [UZW55033.1]
GHnc
  NUH86_07650 [UZW56829.1]
  NUH86_24325 [UZW58311.1]
  NUH86_18810 [UZW57627.1]
  NUH86_23840 [UZW58139.1]
  NUH86_04565 [UZW56071.1]
GT1
  NUH86_07380 (fragment) [UZW56568.1]
  NUH86_07375 (fragment) [UZW56825.1]
GT2
  NUH86_08540 [UZW53618.1]
  NUH86_04085 [UZW55979.1]
  NUH86_07515 [UZW56591.1]
  NUH86_04075 [UZW55977.1]
  NUH86_03580 [UZW55887.1]
  NUH86_00605 [UZW55347.1]
  NUH86_03985 [UZW55961.1]
  NUH86_04080 [UZW55978.1]
  NUH86_16405 (MdoH) [UZW55032.1]
  NUH86_04060 [UZW55974.1]
  NUH86_02880 [UZW55765.1]
  NUH86_07600 [UZW56608.1]
  NUH86_19760 [UZW56992.1]
  NUH86_07595 [UZW56607.1]
  NUH86_22555 [UZW58056.1]
  NUH86_16755 [UZW55099.1]
GT4
  NUH86_05585 (PelF) [UZW56252.1]
  NUH86_08315 [UZW56737.1]
  NUH86_07615 [UZW56611.1]
  NUH86_16675 [UZW55083.1]
  NUH86_08520 [UZW53615.1]
  NUH86_08405 (fragment) [UZW56754.1]
  NUH86_12180 [UZW54275.1]
  NUH86_07540 (fragment) [UZW56596.1]
  NUH86_02860 [UZW55761.1]
  NUH86_13695 [UZW54543.1]
  NUH86_22565 [UZW58058.1]
  NUH86_08675 [UZW53641.1]
  NUH86_16660 [UZW55080.1]
  NUH86_17400 [UZW55220.1]
  NUH86_13755 [UZW54555.1]
  NUH86_16665 [UZW55081.1]
  NUH86_09975 [UZW56861.1]
  NUH86_13665 [UZW54537.1]
  NUH86_12225 [UZW54284.1]
  NUH86_08330 [UZW56739.1]
  NUH86_22590 [UZW58061.1]
  NUH86_13655 [UZW54535.1]
  NUH86_07530 (fragment) [UZW56594.1]
  NUH86_09585 [UZW53806.1]
GT5
  NUH86_07030 (GlgA) [UZW56817.1]
GT20
  NUH86_08625 (OtsA) [UZW56844.1]
GT25
  NUH86_07610 [UZW56610.1]
GT26
  NUH86_04100 [UZW55982.1]
GT28
  NUH86_10390 (MurG) [UZW53952.1]
GT35
  NUH86_07045 [UZW56511.1]
GT51
  NUH86_04005 (MtgA) [UZW55965.1]
  NUH86_00145 [UZW55264.1]
  NUH86_14010 [UZW54601.1]
  NUH86_03465 [UZW55866.1]
GT84+GH189+GH94
  NUH86_04590 [UZW56075.1]
GT107
  NUH86_12220 [UZW54283.1]
GT119
  NUH86_05240 (RodA) [UZW56188.1]
  NUH86_10395 [UZW53953.1]
GT121
  NUH86_17390 [UZW55218.1]
  NUH86_04090 [UZW55980.1]
GTnc
  NUH86_02895 [UZW55767.1]
  NUH86_00915 [UZW56963.1]
  NUH86_03670 [UZW56782.1]
PL1
  NUH86_13750 [UZW54554.1]
  NUH86_19405 [UZW57797.1]
CE8
  NUH86_19455 [UZW57744.1]
CBM48+GH13
  NUH86_07040 (GlgB) [UZW56510.1]
  NUH86_07025 (GlgX) (fragment) [UZW56508.1]